Tetrapisispora_blattae (Yeast-Species-GEMs, models): Monobactam biosynthesis
Organism: Henningerozyma blattae
3 reactions and 3 genes.

1. aspartate kinase, EC 2.7.2.4
   ATP + L-aspartate => 4-phospho-L-aspartate + ADP  (cytoplasm)
   Genes: HOM3 [I2H3G3_TETBL]
   KEGG R00480; MetaNetX MNXR96085

2. aspartate-semialdehyde dehydrogenase, EC 1.2.1.11
   4-phospho-L-aspartate + H+ + NADPH => L-aspartate 4-semialdehyde + NADP(+) + phosphate  (cytoplasm)
   Genes: HOM2 [I2H7Q6_TETBL]
   KEGG R02291; MetaNetX MNXR96039

3. sulfate adenylyltransferase, EC 2.7.7.4
   ATP + H+ + sulphate => 5'-adenylyl sulfate + diphosphate  (cytoplasm)
   Genes: MET3 [I2GZN6_TETBL]
   KEGG R00529; MetaNetX MNXR104240